Ubiquinone biosynthesis in Diplodia corticola

Class: Cofactor biosynthesis. Proteins placed by automatic annotation (unreviewed entries).

Member: 2-methoxy-6-polyprenyl-1,4-benzoquinol methylase (EC 2.1.1.201). Genes: COQ5 (BKCO1_6200047, A0A1J9QQM1)
  a 2-methoxy-6-(all-trans-polyprenyl)benzene-1,4-diol + S-adenosyl-L-methionine = a 5-methoxy-2-methyl-3-(all-trans-polyprenyl)benzene-1,4-diol + S-adenosyl-L-homocysteine + H(+) [RHEA:28286]
Member: 4-hydroxybenzoate polyprenyltransferase (EC 2.5.1.39). Genes: BKCO1_5300089 (A0A1J9QQ37)
  an all-trans-polyprenyl diphosphate + 4-hydroxybenzoate = a 4-hydroxy-3-(all-trans-polyprenyl)benzoate + diphosphate [RHEA:44504]
Member: 3-demethoxyubiquinol 3-hydroxylase (EC 1.14.99.60). Genes: COQ7 (BKCO1_36000115, A0A1J9RJL1)
  a 5-methoxy-2-methyl-3-(all-trans-polyprenyl)benzene-1,4-diol + AH2 + O2 = a 3-demethylubiquinol + A + H2O [RHEA:50908]
Member: 4-hydroxy-3-methoxy-5-polyprenylbenzoate decarboxylase (EC 4.1.1.130). Genes: COQ4 (BKCO1_700099, A0A1J9SA96)
  a 4-hydroxy-3-methoxy-5-(all-trans-polyprenyl)benzoate + H(+) = a 2-methoxy-6-(all-trans-polyprenyl)phenol + CO2 [RHEA:81179]
Member: 2-methoxy-6-polyprenylphenol 4-hydroxylase (EC 1.14.15.46); 4-hydroxy-3-polyprenylbenzoate 5-hydroxylase (EC 1.14.15.45). Genes: COQ6 (BKCO1_3500061, A0A1J9QVC4)
  a 2-methoxy-6-(all-trans-polyprenyl)phenol + 2 reduced [2Fe-2S]-[ferredoxin] + O2 + 2 H(+) = a 2-methoxy-6-(all-trans-polyprenyl)benzene-1,4-diol + 2 oxidized [2Fe-2S]-[ferredoxin] + H2O [RHEA:81183]
  a 4-hydroxy-3-(all-trans-polyprenyl)benzoate + 2 reduced [2Fe-2S]-[ferredoxin] + O2 + 2 H(+) = a 3,4-dihydroxy-5-(all-trans-polyprenyl)benzoate + 2 oxidized [2Fe-2S]-[ferredoxin] + H2O [RHEA:81195]
Other members. Genes: BKCO1_8000127 (A0A1J9R8Z8)
